Gluconeogenesis in Setophaga kirtlandii

Class: Carbohydrate biosynthesis. Proteins placed by automatic annotation (unreviewed entries).

Member: phosphoenolpyruvate carboxykinase (GTP) (EC 4.1.1.32). Genes: Pck1 (SETKIR_R01576, A0A7L0QCG1)
  oxaloacetate + GTP = phosphoenolpyruvate + GDP + CO2 [RHEA:10388]
  L-seryl-[protein] + GTP = O-phospho-L-seryl-[protein] + GDP + H(+) [RHEA:64020]
Member: fructose-bisphosphatase (EC 3.1.3.11). Genes: Fbp2 (SETKIR_R09885, A0A7L0QKI5), Fbp1 (SETKIR_R09884, A0A7L0QNP6)
  beta-D-fructose 1,6-bisphosphate + H2O = beta-D-fructose 6-phosphate + phosphate [RHEA:11064]
Member: glucose-6-phosphatase (EC 3.1.3.9). Genes: G6pc (SETKIR_R09308, A0A7L0Q7Y2), G6pc2 (SETKIR_R09226, A0A7L0Q8F4)
  D-glucose 6-phosphate + H2O = D-glucose + phosphate [RHEA:16689]
Member: triose-phosphate isomerase (EC 5.3.1.1); methylglyoxal synthase (EC 4.2.3.3). Genes: Tpi1 (SETKIR_R10514, A0A7L0QA28)
  D-glyceraldehyde 3-phosphate = dihydroxyacetone phosphate [RHEA:18585]
  dihydroxyacetone phosphate = methylglyoxal + phosphate [RHEA:17937]
